A KEGG organism pathway
Organism: Pseudorhizobium banfieldiae (Prokaryotes > Bacteria > Alphaproteobacteria > Pseudorhizobium)
The steps and any description are KEGG's general ones. This genome's genes are matched to them by orthology.

Genes:
  mutS (NT26_0016): DNA mismatch repair protein mutS [K03555]
  mutL (NT26_0432): DNA mismatch repair protein mutL [K03572]
  pcrA (NT26_2115): DNA helicase II [K03657; EC 5.6.2.4]
  xseA (NT26_4250): Exodeoxyribonuclease 7 large subunit [K03601; EC 3.1.11.6]
  xseB (NT26_0488): exodeoxyribonuclease small subunit [K03602; EC 3.1.11.6]
  NT26_1368: Exodeoxyribonuclease 10 [K10857; EC 3.1.11.-]
  NT26_2018: putative single-stranded-DNA-specific exonuclease recJ [K07462; EC 3.1.-.-]
  ssb (NT26_1804): Single-stranded DNA-binding protein controls activity of RecBCD nuclease [K03111]
  NT26_p10201: Putative single-stranded DNA-binding (SSB-like) protein; OB fold protein [K03111]
  dnaE (NT26_1288): DNA polymerase III subunit alpha [K02337; EC 2.7.7.7]
  NT26_1396: putative DNA polymerase III subunit beta [K02338; EC 2.7.7.7]
  dnaN (NT26_4282): DNA polymerase III subunit beta [K02338; EC 2.7.7.7]
  NT26_4035: Putative DNA polymerase III (gamma and tau subunits) [K02343; EC 2.7.7.7]
  NT26_3820: conserved protein of unknown function [K02340; EC 2.7.7.7]
  holB (NT26_1787): DNA polymerase III, delta prime subunit [K02341; EC 2.7.7.7]
  NT26_2136: putative DNA polymerase/exonuclease [K02342; EC 2.7.7.7]
  dnaQ (NT26_3835): DNA polymerase III: epsilon subunit, 3-5 exonucleolytic proofreading function [K02342; EC 2.7.7.7]
  NT26_3932: DNA polymerase III, epsilon subunit (modular protein) [K02342; EC 2.7.7.7]
  NT26_1143: putative DNA polymerase III, chi subunit, HolC [K02339; EC 2.7.7.7]
  ligA (NT26_2137): DNA ligase (Polydeoxyribonucleotide synthase [NAD+]) [K01972; EC 6.5.1.2]

The pathway described above: Mismatch repair - Pseudorhizobium banfieldiae
KEGG pathway rht03430
Class: Genetic Information Processing > Replication and repair
